A KEGG organism pathway
Organism: Lactobacillus amylolyticus (Prokaryotes > Bacteria > Bacilli > Lactobacillus)
Derived from the reference map by orthology, which does not show that the pathway is active here.

Interactions and regulation (reference wiring, genes placed by orthology):
  Key: -> activation, -| inhibition, => induced expression, =| repressed expression, --- binding, -+- dissociation, ..> indirect effect, -/- lost interaction, ... state change.
  B1745_04945 [ptsI] -> B1745_04950 [ptsH] (phosphorylation)
  B1745_04950 [ptsH] -> B1745_05110 [crr]; B1745_01765 [scrA]; B1745_07920 [bglF]; B1745_06895 [celB]/B1745_05065 [celB]/B1745_06265 [celB]; B1745_04535 [cmtB]/B1745_04540 [mtlA]; the complex of B1745_05725 [manZ] + B1745_05730 [manY] + B1745_05735 [manX]; B1745_04850 [srlB]; B1745_00735 [gatA] (phosphorylation)
  B1745_05110 [crr] is linked to D-Glucose 6-phosphate (relation type not given)
  The complex of B1745_05725 [manZ] + B1745_05730 [manY] + B1745_05735 [manX] is linked to D-Mannose 6-phosphate (relation type not given)
  B1745_05110 [crr] is linked to Maltose 6'-phosphate/D-Glucose 6-phosphate (relation type not given)
  B1745_07920 [bglF] is linked to Arbutin 6-phosphate/Salicin 6-phosphate (relation type not given)
  B1745_01765 [scrA] is linked to Sucrose 6-phosphate (relation type not given)
  B1745_05110 [crr] is linked to Arbutin 6-phosphate/Salicin 6-phosphate/6-Phospho-beta-D-glucosyl-(1,4)-D-glucose (relation type not given)
  B1745_05110 [crr] is linked to N-Acetylmuramic acid 6-phosphate (relation type not given)
  B1745_05110 [crr] is linked to alpha,alpha'-Trehalose 6-phosphate (relation type not given)
  B1745_04850 [srlB] is linked to Sorbitol 6-phosphate (relation type not given)
  B1745_04535 [cmtB]/B1745_04540 [mtlA] is linked to D-Mannitol 1-phosphate (relation type not given)
  B1745_00735 [gatA] is linked to D-Galactose 6-phosphate (relation type not given)
  B1745_06895 [celB]/B1745_05065 [celB]/B1745_06265 [celB] is linked to N,N'-Diacetylchitobiose 6'-phosphate/6-Phospho-beta-D-glucosyl-(1,4)-D-glucose (relation type not given)
  B1745_04950 [ptsH] -> B1745_06520 [fruA] (phosphorylation)
  D-Glucose is linked to B1745_05110 [crr] (relation type not given)
  D-Mannose is linked to the complex of B1745_05725 [manZ] + B1745_05730 [manY] + B1745_05735 [manX] (relation type not given)
  B1745_06525 [fruK] is linked to beta-D-Fructose 1,6-bisphosphate (relation type not given)
  Maltose/D-Glucose is linked to B1745_05110 [crr] (relation type not given)
  Sucrose is linked to B1745_01765 [scrA] (relation type not given)
  Arbutin/Salicin is linked to B1745_07920 [bglF] (relation type not given)
  Arbutin/Salicin/Cellobiose is linked to B1745_05110 [crr] (relation type not given)
  alpha,alpha-Trehalose is linked to B1745_05110 [crr] (relation type not given)
  N-Acetylmuramate is linked to B1745_05110 [crr] (relation type not given)
  D-Sorbitol is linked to B1745_04850 [srlB] (relation type not given)
  Mannitol is linked to B1745_04535 [cmtB]/B1745_04540 [mtlA] (relation type not given)
  D-Galactose is linked to B1745_00735 [gatA] (relation type not given)
  Cellobiose/Chitobiose is linked to B1745_06895 [celB]/B1745_05065 [celB]/B1745_06265 [celB] (relation type not given)

Genes:
  B1745_04945: phosphoenolpyruvate--protein phosphotransferase [K08483; EC 2.7.3.9]
  B1745_04950: phosphocarrier protein HPr [K02784]
  B1745_05110: PTS glucose transporter subunit IIABC [K02777; EC 2.7.1.-]
  B1745_01765: PTS beta-glucoside transporter subunit EIIBCA [K02810; EC 2.7.1.211]
  B1745_07920: PTS beta-glucoside transporter subunit EIIBCA [K02757; EC 2.7.1.-]
  B1745_05125: PTS alpha-glucoside transporter subunit IICB [K02750; EC 2.7.1.208, 2.7.1.-]
  B1745_04535: PTS mannitol transporter subunit IIA [K02798; EC 2.7.1.197]
  B1745_04540: PTS mannitol transporter subunit IICBA [K02800; EC 2.7.1.197]
  B1745_06895: PTS cellobiose transporter subunit IIC [K02761]
  B1745_05065: PTS cellobiose transporter subunit IIC [K02761]
  B1745_06265: PTS sugar transporter subunit IIBC [K02761]
  B1745_05735: PTS mannose transporter subunit IIAB [K02794; EC 2.7.1.191]
  B1745_05730: PTS mannose/fructose/sorbose transporter subunit IIC [K02795]
  B1745_05725: PTS mannose family transporter subunit IID [K02796]
  B1745_04850: PTS sorbitol transporter subunit IIA [K02781; EC 2.7.1.198]
  B1745_00735: PTS sugar transporter subunit IIA [K20112; EC 2.7.1.204]
  B1745_06520: PTS fructose transporter subunit IIC [K02770; EC 2.7.1.202]
  B1745_06525: 1-phosphofructokinase [K00882; EC 2.7.1.56]

Name of this pathway: Phosphotransferase system (PTS) - Lactobacillus amylolyticus
KEGG pathway lamy02060
Class: Environmental Information Processing > Membrane transport
